Organism: Apteryx mantelli. Proteins placed by automatic annotation (unreviewed entries).

Other members. Genes: LOC106492019 (A0A8B7J7W0), LOC106492115 (A0A8B7J8C6), NDST2 (A0ABM4ETI1)

Pathway: heparan sulfate biosynthesis (glycan metabolism) in Apteryx mantelli.
